Polyketide sugar unit biosynthesis in Caldicellulosiruptor kristjanssonii (strain ATCC 700853 / DSM 12137 / I77R1B)
Subsystem of Path2Models BMID000000140895, a genome-scale metabolic model of Caldicellulosiruptor kristjanssonii (strain ATCC 700853 / DSM 12137 / I77R1B). It holds 1 reaction and 1 gene.
The model assigns no subsystems; reactions are grouped by the KEGG pathway of their KEGG reaction, so a group may be only a fragment of its pathway. Arrows are two-way because the pipeline did not curate directions.

1. dTDPglucose 4,6-hydro-lyase, EC 4.2.1.46
   H2O + dTDP-4-dehydro-6-deoxy-alpha-D-glucose ⇌ dTDP-alpha-D-glucose  (intracellular)
   Genes: Calkr_2445